Glutathione metabolism in Sphingomonas parva (ex Maeng et al. 2020)

Class: Sulfur metabolism. Proteins placed by automatic annotation (unreviewed entries).

Member: gamma-glutamyltransferase (EC 2.3.2.2); glutathione gamma-glutamate hydrolase (EC 3.4.19.13). Genes: ggt (E2493_16180, A0A4Y8ZMM6)
  an N-terminal (5-L-glutamyl)-[peptide] + an alpha-amino acid = 5-L-glutamyl amino acid + an N-terminal L-alpha-aminoacyl-[peptide] [RHEA:23904]
  an S-substituted glutathione + H2O = an S-substituted L-cysteinylglycine + L-glutamate [RHEA:59468]
  glutathione + H2O = L-cysteinylglycine + L-glutamate [RHEA:28807]
